Organism: Citrus clementina
Source: MapMan bin assignment (PLAZA 5.0)

Genes assigned to this bin (1):
- LOC18052843 (mitotic checkpoint serine/threonine-protein kinase BUB1)

MapMan bin: Protein modification > phosphorylation > protein kinase (BUB)
Identifier: 18.4.8
Parent bin: Protein modification > phosphorylation
